LPS core biosynthesis in Flavobacterium chilense

Class: Bacterial outer membrane biogenesis. Proteins placed by automatic annotation (unreviewed entries).

Member: lipid IVA 3-deoxy-D-manno-octulosonic acid transferase (EC 2.4.99.12). Genes: SAMN05444484_106200 (A0A1M7J708)
  lipid IVA (E. coli) + CMP-3-deoxy-beta-D-manno-octulosonate = alpha-Kdo-(2->6)-lipid IVA (E. coli) + CMP + H(+) [RHEA:28066]
